# Basal cell carcinoma - Cavia porcellus (domestic guinea pig)
KEGG pathway cpoc05217
Organism: Cavia porcellus (domestic guinea pig) (Eukaryotes > Animals > Mammals > Rodents)
Genes are placed on KEGG's reference pathway by orthology. The organism may not use every step.
Class: Human Diseases > Cancer: specific types

[Interactions and regulation (reference wiring, genes placed by orthology)]
Shh inhibits Ptch1.
Tp53 has lost its interaction with Cdkn1a, Gadd45a/Gadd45b, Bax, Bak1, Ddb2 and Polk.
Smo activates Sufu.
Sufu has lost its interaction with Gli1/Gli2/Gli3.
Gli1/Gli2/Gli3 induces expression of Bmp2/Bmp4, Hhip, Gli1, Ptch1/Ptch2 and Wnt2b group (Wnt2b, Wnt2, Wnt3a, Wnt3, Wnt4, Wnt5b, Wnt5a, Wnt6, Wnt7a, Wnt7b, Wnt8b, Wnt8a, Wnt9a, Wnt9b, Wnt10a, Wnt10b, Wnt11, Wnt16, Wnt1).
Wnt2b group activates Fzd2 group (Fzd2, Fzd3, Fzd4, Fzd5, Fzd6, Fzd1, Fzd7, Fzd10, Fzd9).
Fzd2 group activates Dvl2/Dvl3/Dvl1.
Dvl2/Dvl3/Dvl1 inhibits Gsk3b.
Gsk3b inhibits Ctnnb1.
Ctnnb1 activates Tcf7 group (Tcf7, Tcf7l1, Tcf7l2, Lef1).
Kif7 binds Sufu.

[Genes]
Wnt2b (100714996): protein Wnt-2b [K00182]
Wnt2 (100719346): protein Wnt-2 [K00182]
Wnt3a (100726694): protein Wnt-3a [K00312]
Wnt3 (100734613): proto-oncogene Wnt-3 [K00312]
Wnt4 (100724855): protein Wnt-4 isoform X1 [K00408]
Wnt5b (100715484): protein Wnt-5b isoform X2 [K00444]
Wnt5a (100723890): protein Wnt-5a isoform X1 [K00444]
Wnt6 (100713618): protein Wnt-6 [K00445]
Wnt7a (100719106): protein Wnt-7a [K00572]
Wnt7b (100726062): protein Wnt-7b [K00572]
Wnt8b (100724403): protein Wnt-8b [K00714]
Wnt8a (100725534): protein Wnt-8a [K00714]
Wnt9a (100726329): protein Wnt-9a [K01064]
Wnt9b (100729157): protein Wnt-9b [K01064]
Wnt10a (100713337): protein Wnt-10a [K01357]
Wnt10b (100728910): protein Wnt-10b [K01357]
Wnt11 (100718108): protein Wnt-11 isoform X1 [K01384]
Wnt16 (100721822): protein Wnt-16 [K01558]
Apc (100723694): adenomatous polyposis coli protein isoform X2 [K02085]
Apc2 (100735498): LOW QUALITY PROTEIN: adenomatous polyposis coli protein 2 [K02085]
Ctnnb1 (100732604): catenin beta-1 [K02105]
Axin1 (100718536): axin-1 isoform X1 [K02157]
Bax (100730890): apoptosis regulator BAX isoform X1 [K02159]
Fzd2 (100726820): frizzled-2 [K02235]
Fzd3 (100716417): LOW QUALITY PROTEIN: frizzled-3 [K02329]
Dvl2 (100717450): segment polarity protein dishevelled homolog DVL-2 isoform X1 [K02353]
Dvl3 (100723761): segment polarity protein dishevelled homolog DVL-3 [K02353]
Dvl1 (100728748): segment polarity protein dishevelled homolog DVL-1 isoform X1 [K02353]
Fzd4 (100714941): frizzled-4 [K02354]
Fzd5 (100728348): frizzled-5 [K02375]
Fzd6 (100719748): LOW QUALITY PROTEIN: frizzled-6 [K02376]
Fzd1 (100730489): LOW QUALITY PROTEIN: frizzled-1 [K02432]
Fzd7 (100735394): frizzled-7 [K02432]
Tcf7 (100712802): transcription factor 7 [K02620]
Fzd10 (100731601): frizzled-10 [K02842]
Fzd9 (100735834): frizzled-9 [K02842]
Gsk3b (100714392): glycogen synthase kinase-3 beta isoform X2 [K03083; EC 2.7.11.26]
Wnt1 (100717026): LOW QUALITY PROTEIN: proto-oncogene Wnt-1 [K03209]
Polk (100726233): DNA polymerase kappa [K03511; EC 2.7.7.7]
Axin2 (100731715): axin-2 isoform X1 [K04385]
Gadd45a (100719739): growth arrest and DNA damage-inducible protein GADD45 alpha [K04402]
Gadd45b (100730773): growth arrest and DNA damage-inducible protein GADD45 beta [K04402]
Tp53 (100379269): cellular tumor antigen p53 [K04451]
Tcf7l1 (100731379): transcription factor 7-like 1 [K04490]
Tcf7l2 (100715721): transcription factor 7-like 2 isoform X1 [K04491]
Lef1 (100716066): lymphoid enhancer-binding factor 1 isoform X2 [K04492]
Bmp4 (100733516): LOW QUALITY PROTEIN: bone morphogenetic protein 4 [K04662]
Ptch1 (100729719): protein patched homolog 1 [K06225]
Smo (100732598): smoothened homolog isoform X1 [K06226]
Sufu (100732406): suppressor of fused homolog isoform X4 [K06229]
Gli3 (100719509): transcriptional activator GLI3 isoform X2 [K06230]
Hhip (100728644): hedgehog-interacting protein isoform X1 [K06231]
Cdkn1a (100720449): cyclin-dependent kinase inhibitor 1 [K06625]
Ddb2 (100726538): DNA damage-binding protein 2 isoform X1 [K10140]
Ptch2 (100727162): protein patched homolog 2 isoform X1 [K11101]
Shh (100732014): sonic hedgehog protein [K11988]
Bak1 (100734553): bcl-2 homologous antagonist/killer isoform X2 [K14021]
Gli1 (100722656): zinc finger protein GLI1 [K16797]
Gli2 (100715371): zinc finger protein GLI2 isoform X1 [K16798]
Kif7 (100728354): kinesin-like protein KIF7 isoform X1 [K18806]
Bmp2 (100732974): bone morphogenetic protein 2 [K21283]
